# Biosynthesis of various siderophores - Thalassococcus sp. S3
KEGG pathway thaa00975
Organism: Thalassococcus sp. S3 (Prokaryotes > Bacteria > Alphaproteobacteria > Thalassococcus)
Projected from a reference pathway through KEGG orthologs, so not all of it need apply to this organism.
Class: Metabolism > Biosynthesis of other secondary metabolites

Aerobactin biosynthesis, lysine => aerobactin (module M00918, partly present)
1. L-Lysine => N6-Hydroxy-L-lysine. L-Lysine + Oxygen + NADPH + H+ <=> N6-Hydroxy-L-lysine + NADP+ + H2O (R00448, EC 1.14.13.59). Catalysed by lysine N6-hydroxylase: CFI11_19950.
2. N6-Hydroxy-L-lysine => N6-Acetyl-N6-hydroxy-L-lysine. Acetyl-CoA + N6-Hydroxy-L-lysine <=> CoA + N6-Acetyl-N6-hydroxy-L-lysine (R03168, EC 2.3.1.102). Catalysed by acetyl CoA:N6-hydroxylysine acetyl transferase: CFI11_19965.
3. N6-Acetyl-N6-hydroxy-L-lysine + Citrate => N2-Citryl-N6-acetyl-N6-hydroxy-L-lysine. Reaction R10090. No gene is listed for this step.
4. N2-Citryl-N6-acetyl-N6-hydroxy-L-lysine => Aerobactin. N2-Citryl-N6-acetyl-N6-hydroxy-L-lysine + N6-Acetyl-N6-hydroxy-L-lysine + ATP <=> Aerobactin + AMP + Diphosphate (R10091, EC 6.3.2.39). Catalysed by aerobactin synthase: CFI11_19970.

Further reactions
* Links L-Aspartate 4-semialdehyde and L-2,4-Diaminobutanoate. L-Glutamate + L-Aspartate 4-semialdehyde <=> 2-Oxoglutarate + L-2,4-Diaminobutanoate (R06977, EC 2.6.1.76). Catalysed by diaminobutyrate-2-oxoglutarate transaminase: ectB (CFI11_01510).

Compounds on the reference map, across all species
L-Glutamate; L-Lysine; L-Serine; L-Ornithine; Putrescine; Citrate; 3,4-Dihydroxybenzoate; Spermidine; L-Aspartate 4-semialdehyde; D-Ornithine; 1,3-Diaminopropane; O-Phospho-L-serine; N6-Hydroxy-L-lysine; Cadaverine; 3-Dehydroshikimate; L-2,4-Diaminobutanoate; L-2,3-Diaminopropanoate; N6-Acetyl-N6-hydroxy-L-lysine; Aerobactin; Deferoxamine; N2-Citryl-N6-acetyl-N6-hydroxy-L-lysine; 3,4-Dihydroxybenzoyl-[aryl-carrier protein]; (3,4-Dihydroxybenzoyl)adenylate; N-Citryl-spermidine; N1-(3,4-Dihydroxybenzoyl)-N8-citryl spermidine; N-[(2S)-2-Amino-2-carboxyethyl]-L-glutamate; N8,N'8-Citryl-bis(spermidine); N1-(3,4-Dihydroxybenzoyl)-N8,N'8-citryl-bis(spermidine); 2-[(L-Alanin-3-ylcarbamoyl)methyl]-2-hydroxybutanedioate; 2-[(2-Aminoethylcarbamoyl)methyl]-2-hydroxybutanedioate; 2-[(L-Alanin-3-ylcarbamoyl)methyl]-3-(2-aminoethylcarbamoyl)-2-hydroxypropanoate; Staphyloferrin B; N5-Citryl-D-ornithine; Staphyloferrin A; Petrobactin; N-Hydroxyputrescine; Pre-putrebactin; Putrebactin; N1-Hydroxy-N1-succinylputrescine; N1-Hydroxy-N1-succinylcadaverine; Bisucaberin B; Bisucaberin; O-Citrylserine; N-Citryl-ethanolamine; Diaminobutyryl-citryl-ethanolamine; alpha-Ketoglutaryl-diaminobutyryl-citryl-ethanolamine; Diaminobutyryl-citryl-ethanolamino-alpha-ketoglutarate; Achromobactin; Vibrioferrin; 4-[[(3S)-4-Amino-3-hydroxybutyl]-hydroxyamino]-4-oxobutanoic acid; Alcaligin; N-Hydroxycadaverine; Desferrioxamine G1; Desferrioxamine E; N4-Hydroxy-1-aminopropane; N4-Acetyl-N4-hydroxy-1-aminopropane; N1-Citryl-N4-acetyl-N4-hydroxy-1-aminopropane; Schizokinen; Rhizobactin 1021; Alanyl-O-citryl-aminoehanol; N-Hydroxy-N-acetylcadaverine; Rhizoferrin; N-Citryputrescine; N-Citrylornithine; Pre-alcaligin
